Organism: Aethionema arabicum
Source: PlantRegMap
Method: promoter scan with the factor's binding motif, no further support

Genes with the motif in their promoter (422):
AA1024G00002, AA102G00021, AA102G00288, AA107G00004, AA109G00002, AA10G00016, AA10G00028, AA10G00140, AA10G00237, AA10G00378, AA10G00397, AA10G00443, AA10G00483, AA1124G00001, AA114G00019, AA115G00007, AA1165G00002, AA116G00011, AA118G00016, AA118G00023, AA118G00025, AA118G00028, AA118G00030, AA11G00032, AA11G00070,
AA11G00090, AA121G00011, AA123G00084, AA123G00161, AA12G00168, AA12G00170, AA12G00193, AA134G00015, AA134G00047, AA135G00009, AA136G00011, AA136G00012, AA13G00006, AA13G00092, AA13G00105, AA142G00007, AA143G00004, AA148G00008, AA14G00006, AA14G00094, AA14G00102, AA14G00103, AA151G00005, AA1558G00001, AA1584G00001,
AA15G00091, AA15G00135, AA15G00257, AA16G00067, AA16G00102, AA16G00115, AA16G00120, AA17G00013, AA18G00050, AA18G00098, AA18G00210, AA18G00219, AA18G00233, AA190G00005, AA190G00006, AA193G00007, AA195G00003, AA198G00035, AA19G00279, AA19G00353, AA19G00404, AA19G00419, AA19G00429, AA1G00060, AA1G00100,
AA1G00156, AA200G00003, AA20G00025, AA20G00052, AA210G00003, AA21G00104, AA21G00143, AA21G00189, AA21G00267, AA21G00283, AA21G00328, AA21G00351, AA21G00501, AA21G00502, AA21G00503, AA21G00504, AA21G00526, AA21G00527, AA21G00528, AA21G00529, AA21G00530, AA21G00552, AA21G00557, AA224G00007, AA22G00062,
AA22G00063, AA231G00012, AA237G00004, AA239G00002, AA23G00021, AA23G00044, AA23G00098, AA23G00102, AA244G00010, AA246G00005, AA248G00003, AA250G00004, AA25G00084, AA260G00007, AA26G00022, AA26G00045, AA26G00052, AA26G00056, AA26G00192, AA26G00230, AA26G00306, AA26G00326, AA26G00460, AA26G00466, AA26G00494,
AA26G00633, AA26G00634, AA26G00679, AA26G00685, AA26G00747, AA26G00753, AA26G00798, AA271G00002, AA27G00015, AA27G00046, AA27G00166, AA27G00167, AA27G00170, AA27G00171, AA27G00179, AA27G00192, AA281G00004, AA284G00004, AA28G00017, AA29G00048, AA29G00049, AA29G00178, AA2G00082, AA2G00227, AA2G00228,
AA2G00251, AA2G00252, AA2G00253, AA2G00254, AA2G00255, AA2G00256, AA2G00257, AA2G00258, AA2G00259, AA2G00260, AA2G00261, AA2G00262, AA303G00004, AA303G00005, AA30G00045, AA30G00170, AA31G00015, AA31G00048, AA31G00243, AA31G00266, AA31G00568, AA31G00609, AA31G00620, AA31G00852, AA321G00003,
AA32G00002, AA32G00009, AA32G00027, AA32G00118, AA32G00175, AA32G00255, AA32G00276, AA32G00285, AA32G00286, AA32G00426, AA32G00492, AA32G00593, AA32G00723, AA32G00981, AA32G01055, AA32G01085, AA32G01139, AA32G01148, AA32G01206, AA32G01238, AA33G00040, AA33G00071, AA33G00134, AA33G00135, AA33G00201,
AA33G00217, AA33G00338, AA33G00349, AA35G00039, AA36G00031, AA37G00028, AA37G00072, AA37G00073, AA37G00074, AA37G00075, AA37G00076, AA37G00077, AA37G00078, AA37G00079, AA37G00115, AA37G00125, AA37G00181, AA37G00199, AA386G00002, AA38G00049, AA392G00001, AA39G00009, AA39G00089, AA39G00109, AA39G00129,
AA39G00152, AA39G00194, AA39G00216, AA39G00256, AA39G00283, AA39G00327, AA39G00343, AA39G00374, AA39G00401, AA39G00462, AA39G00463, AA39G00656, AA39G00708, AA39G00712, AA3G00003, AA3G00062, AA3G00162, AA3G00256, AA3G00258, AA3G00259, AA403G00004, AA40G00181, AA40G00208, AA40G00238, AA40G00245,
AA40G00294, AA40G00434, AA40G00476, AA40G00633, AA41G00030, AA41G00041, AA420G00003, AA420G00004, AA42G00014, AA43G00004, AA43G00009, AA43G00010, AA43G00011, AA43G00028, AA43G00059, AA43G00060, AA43G00061, AA43G00062, AA43G00063, AA43G00064, AA43G00065, AA43G00066, AA447G00004, AA44G00010, AA44G00050,
AA44G00148, AA44G00151, AA44G00152, AA44G00211, AA44G00279, AA44G00384, AA44G00519, AA44G00523, AA44G00615, AA454G00001, AA461G00001, AA46G00013, AA46G00032, AA46G00185, AA46G00210, AA488G00001, AA48G00017, AA48G00039, AA49G00038, AA4G00220, AA4G00266, AA503G00001, AA50G00022, AA51G00016, AA52G00051,
AA53G00207, AA53G00286, AA53G00311, AA53G00392, AA53G00433, AA53G00434, AA53G00531, AA53G00570, AA53G00577, AA53G00740, AA53G00767, AA53G00813, AA53G00893, AA53G00905, AA53G01039, AA53G01155, AA53G01165, AA53G01423, AA53G01427, AA546G00001, AA549G00003, AA54G00059, AA54G00125, AA54G00191, AA54G00192,
AA54G00236, AA54G00242, AA54G00311, AA54G00320, AA54G00358, AA55G00004, AA55G00060, AA56G00038, AA56G00045, AA57G00065, AA57G00272, AA57G00488, AA58G00012, AA58G00015, AA591G00002, AA59G00022, AA5G00021, AA5G00024, AA5G00155, AA60G00004, AA60G00010, AA60G00176, AA60G00210, AA60G00231, AA60G00232,
AA60G00233, AA60G00234, AA60G00240, AA60G00241, AA60G00242, AA60G00243, AA60G00244, AA60G00245, AA61G00364, AA61G00365, AA61G00452, AA61G00496, AA61G00524, AA61G00633, AA61G00662, AA61G00690, AA65G00095, AA65G00215, AA668G00001, AA66G00016, AA66G00017, AA67G00011, AA67G00028, AA68G00043, AA69G00026,
AA69G00048, AA6G00127, AA6G00256, AA6G00274, AA6G00275, AA706G00001, AA70G00016, AA70G00035, AA73G00018, AA746G00001, AA74G00026, AA75G00014, AA75G00024, AA77G00035, AA78G00007, AA78G00025, AA7G00083, AA814G00003, AA81G00016, AA81G00018, AA82G00023, AA87G00012, AA87G00200, AA87G00206, AA87G00225,
AA87G00323, AA87G00331, AA87G00337, AA87G00384, AA88G00014, AA89G00005, AA89G00027, AA8G00126, AA8G00152, AA8G00191, AA8G00227, AA8G00276, AA8G00336, AA91G00002, AA93G00011, AA93G00140, AA93G00169, AA95G00014, AA96G00162, AA97G00017, AA98G00008, AA9G00175

Regulon: AA31G00484 targets
